One subsystem of Hypericibacter-adhaerens (paromita98/RECONSTRUCTION-OF-GENOME-SCALE-METABOLIC-MODEL), a genome-scale metabolic model of Hypericibacter adhaerens: 3 reactions and 26 genes.

1. 3-aminopropanal:NAD+ oxidoreductase, EC 1.2.1.5
   2 H+ + NADH + beta-Alanine ⇌ H2O + NAD + 3-Aminopropanal  (cytosol)
   Genes: NZ_CP042582_1_1089426_1090826 or NZ_CP042582_1_1453657_1452206 or NZ_CP042582_1_1991479_1992948 or NZ_CP042582_1_2425901_2427379 or NZ_CP042582_1_2951513_2950020 or NZ_CP042582_1_2965602_2967047 or NZ_CP042582_1_3060313_3058838 or NZ_CP042582_1_3361473_3360076 or NZ_CP042582_1_4032050_4030602 or NZ_CP042582_1_4076537_4075089 or NZ_CP042582_1_5062101_5063570 or NZ_CP042582_1_5118402_5119871 or NZ_CP042582_1_5355824_5357293 or NZ_CP042582_1_714560_713142 or NZ_CP042582_1_716219_714801 or NZ_CP042582_1_722167_720719 or NZ_CP042582_1_957101_958552
   KEGG R00904; MetaNetX MNXR95748

2. 4-aminobutanal:NAD+ 1-oxidoreductase, EC 1.2.1.3, 1.1.1.70
   H2O + NAD + 4-Aminobutanal → 2 H+ + NADH + GABA  (cytosol)
   Genes: NZ_CP042582_1_1089426_1090826 or NZ_CP042582_1_1453657_1452206 or NZ_CP042582_1_1991488_1992942 or NZ_CP042582_1_2425901_2427379 or NZ_CP042582_1_2951513_2950020 or NZ_CP042582_1_2965602_2967047 or NZ_CP042582_1_3060313_3058838 or NZ_CP042582_1_3361467_3360052 or NZ_CP042582_1_4032050_4030602 or NZ_CP042582_1_4076537_4075089 or NZ_CP042582_1_5062143_5063585 or NZ_CP042582_1_5118402_5119871 or NZ_CP042582_1_5355824_5357293 or NZ_CP042582_1_714560_713142 or NZ_CP042582_1_716219_714801 or NZ_CP042582_1_722173_720722 or NZ_CP042582_1_957143_958567
   KEGG R02549; MetaNetX MNXR95191

3. 1-pyrroline dehydrogenase, EC 1.2.1.19, 1.5.1.35
   2 H2O + NAD + 1-Pyrroline → 2 H+ + NADH + GABA  (cytosol)
   Genes: NZ_CP042582_1_1089414_1090823 or NZ_CP042582_1_1991488_1992942 or NZ_CP042582_1_2425901_2427379 or NZ_CP042582_1_2951513_2950020 or NZ_CP042582_1_2965782_2967065 or NZ_CP042582_1_3361461_3360064 or NZ_CP042582_1_4076537_4075089 or NZ_CP042582_1_5062143_5063585 or NZ_CP042582_1_5118414_5119880 or NZ_CP042582_1_5355824_5357293 or NZ_CP042582_1_722173_720722 or NZ_CP042582_1_957143_958567
   MetaNetX MNXR114986

Genes: NZ_CP042582_1_1089426_1090826, NZ_CP042582_1_1453657_1452206, NZ_CP042582_1_1991479_1992948, NZ_CP042582_1_2425901_2427379, NZ_CP042582_1_2951513_2950020, NZ_CP042582_1_2965602_2967047, NZ_CP042582_1_3060313_3058838, NZ_CP042582_1_3361473_3360076, NZ_CP042582_1_4032050_4030602, NZ_CP042582_1_4076537_4075089, NZ_CP042582_1_5062101_5063570, NZ_CP042582_1_5118402_5119871, NZ_CP042582_1_5355824_5357293, NZ_CP042582_1_714560_713142, NZ_CP042582_1_716219_714801, NZ_CP042582_1_722167_720719, NZ_CP042582_1_957101_958552, NZ_CP042582_1_1991488_1992942, NZ_CP042582_1_3361467_3360052, NZ_CP042582_1_5062143_5063585, NZ_CP042582_1_722173_720722, NZ_CP042582_1_957143_958567, NZ_CP042582_1_1089414_1090823, NZ_CP042582_1_2965782_2967065, NZ_CP042582_1_3361461_3360064, NZ_CP042582_1_5118414_5119880

Subsystem: putrescine degradation V